Organism: Methanothermobacter thermautotrophicus Delta H, genome GCF_000008645.1 (Euryarchaeota); 10 of 11 orthologous groups of one pathway present.

- PrsA, Phosphoribosylpyrophosphate synthetase (COG0462; EC 2.7.6.1): MTH_RS03680 (WP_010876421.1, 285 aa)
  D-ribose 5-phosphate + ATP = 5-phospho-alpha-D-ribose 1-diphosphate + AMP + H(+)
- HisG, ATP phosphoribosyltransferase (COG0040; EC 2.4.2.17): MTH_RS00520 (WP_048060741.1, 328 aa), MTH_RS07190 (WP_010877116.1, 287 aa)
  1-(5-phospho-beta-D-ribosyl)-ATP + diphosphate = 5-phospho-alpha-D-ribose 1-diphosphate + ATP
- HisI2, Phosphoribosyl-ATP pyrophosphohydrolase (COG0140; EC 3.6.1.31): MTH_RS06125 (WP_010876900.1, 96 aa)
  1-(5-phospho-beta-D-ribosyl)-ATP + H2O = 1-(5-phospho-beta-D-ribosyl)-5'-AMP + diphosphate + H(+)
- HisI1, Phosphoribosyl-AMP cyclohydrolase (COG0139; EC 3.5.4.19): MTH_RS01120 (WP_048061191.1, 129 aa)
  1-(5-phospho-beta-D-ribosyl)-5'-AMP + H2O = 1-(5-phospho-beta-D-ribosyl)-5-[(5-phospho-beta-D-ribosylamino)methylideneamino]imidazole-4-carboxamide
- HisA, Phosphoribosylformimino-5-aminoimidazole carboxamide ribonucleotide (ProFAR) isomerase (COG0106; EC 5.3.1.16): MTH_RS03970 (WP_048060911.1, 246 aa)
  1-(5-phospho-beta-D-ribosyl)-5-[(5-phospho-beta-D-ribosylamino)methylideneamino]imidazole-4-carboxamide = 5-[(5-phospho-1-deoxy-D-ribulos-1-ylimino)methylamino]-1-(5-phospho-beta-D-ribosyl)imidazole-4-carboxamide
- HisF, Imidazole glycerol-phosphate, synthase subunit (COG0107; EC 4.3.2.10): MTH_RS06415 (WP_048061292.1, 274 aa)
  5-[(5-phospho-1-deoxy-D-ribulos-1-ylimino)methylamino]-1-(5-phospho-beta-D-ribosyl)imidazole-4-carboxamide + L-glutamine = D-erythro-1-(imidazol-4-yl)glycerol 3-phosphate + 5-amino-1-(5-phospho-beta-D-ribosyl)imidazole-4-carboxamide + L-glutamate + H(+)
- HisH, Imidazole glycerol-phosphate synthase, glutamine amidotransferase subunit (COG0118; EC 4.3.2.10): MTH_RS07280 (WP_010877134.1, 198 aa)
  5-[(5-phospho-1-deoxy-D-ribulos-1-ylimino)methylamino]-1-(5-phospho-beta-D-ribosyl)imidazole-4-carboxamide + L-glutamine = D-erythro-1-(imidazol-4-yl)glycerol 3-phosphate + 5-amino-1-(5-phospho-beta-D-ribosyl)imidazole-4-carboxamide + L-glutamate + H(+)
- HisB2, Imidazole glycerol-phosphate dehydratase (COG0131; EC 4.2.1.19): MTH_RS07010 (WP_048061060.1, 191 aa)
  D-erythro-1-(imidazol-4-yl)glycerol 3-phosphate = 3-(imidazol-4-yl)-2-oxopropyl phosphate + H2O
- HIS2, Histidinol phosphatase, PHP family (COG1387; EC 3.1.3.15): MTH_RS02560 (WP_010876189.1, 550 aa), MTH_RS02670 (WP_048060848.1, 221 aa)
  L-histidinol phosphate + H2O = L-histidinol + phosphate
- HisD, Histidinol dehydrogenase (COG0141; EC 1.1.1.23): MTH_RS01020 (WP_048060775.1, 424 aa)
  L-histidinol + 2 NAD(+) + H2O = L-histidine + 2 NADH + 3 H(+)
Not found in this genome: HisB1/GmhB (COG0241)

Pathway or system: Histidine biosynthesis.
